Pathway: Glycolysis / Gluconeogenesis - Streptomyces bingchenggensis
KEGG pathway sbh00010
Organism: Streptomyces bingchenggensis (Prokaryotes > Bacteria > Actinomycetota > Streptomyces)
The steps and any description are KEGG's general ones. This genome's genes are matched to them by orthology.
Class: Metabolism > Carbohydrate metabolism

Glycolysis is the process of converting glucose into pyruvate and generating small amounts of ATP (energy) and NADH (reducing power). It is a central pathway that produces important precursor metabolites: six-carbon compounds of glucose-6P and fructose-6P and three-carbon compounds of glycerone-P, glyceraldehyde-3P, glycerate-3P, phosphoenolpyruvate, and pyruvate. Acetyl-CoA, another important precursor metabolite, is produced by oxidative decarboxylation of pyruvate. When the enzyme genes of this pathway are examined in completely sequenced genomes, the reaction steps of three-carbon compounds from glycerone-P to pyruvate form a conserved core module, which is found in almost all organisms and which sometimes contains operon structures in bacterial genomes. Gluconeogenesis is a synthesis pathway of glucose from noncarbohydrate precursors. It is essentially a reversal of glycolysis with minor variations of alternative paths.

[Glycolysis (Embden-Meyerhof pathway), glucose => pyruvate (module M00001, complete in this genome)]
Step 1: alpha-D-Glucose => alpha-D-Glucose 6-phosphate. ATP + alpha-D-Glucose <=> ADP + alpha-D-Glucose 6-phosphate (R01786, EC 2.7.1.2). Catalysed by glucokinase: SBI_02021, SBI_02907, SBI_04955, SBI_07836, SBI_09537. Alternatively: Polyphosphate + alpha-D-Glucose <=> Polyphosphate + alpha-D-Glucose 6-phosphate (R02189, EC 2.7.1.63). Catalysed by polyphosphate glucokinase: ppgK (SBI_04157).
Step 2: alpha-D-Glucose 6-phosphate <=> D-Fructose 6-phosphate (R13199, EC 5.3.1.9). Catalysed by glucose-6-phosphate isomerase: pgi (SBI_00351), pgi (SBI_00874), pgi (SBI_08035).
Step 3: D-Fructose 6-phosphate => D-Fructose 1,6-bisphosphate. ATP + D-Fructose 6-phosphate <=> ADP + D-Fructose 1,6-bisphosphate (R00756, EC 2.7.1.11). Catalysed by ATP-dependent phosphofructokinase / diphosphate-dependent phosphofructokinase: pfkA1 (SBI_03731), pfkA2 (SBI_05228), pfkA3 (SBI_07843), pfkA4 (SBI_08890).
Step 4: D-Fructose 1,6-bisphosphate <=> Glycerone phosphate + D-Glyceraldehyde 3-phosphate (R01068, EC 4.1.2.13). Catalysed by fructose-bisphosphate aldolase, class II: SBI_00963, fbaA (SBI_05675).
Step 5: Glycerone phosphate <=> D-Glyceraldehyde 3-phosphate. D-Glyceraldehyde 3-phosphate <=> Glycerone phosphate (R01015, EC 5.3.1.1). Catalysed by triosephosphate isomerase (TIM): SBI_04328, tpiA (SBI_08031).
Step 6: D-Glyceraldehyde 3-phosphate <=> 3-Phospho-D-glyceroyl phosphate. D-Glyceraldehyde 3-phosphate + Orthophosphate + NAD+ <=> 3-Phospho-D-glyceroyl phosphate + NADH + H+ (R01061, EC 1.2.1.12). Catalysed by glyceraldehyde 3-phosphate dehydrogenase (phosphorylating): gap1 (SBI_00042), gap2 (SBI_00942), gap3 (SBI_08029), gap4 (SBI_09132).
Step 7: 3-Phospho-D-glyceroyl phosphate <=> 3-Phospho-D-glycerate. ATP + 3-Phospho-D-glycerate <=> ADP + 3-Phospho-D-glyceroyl phosphate (R01512, EC 2.7.2.3). Catalysed by phosphoglycerate kinase: pgk (SBI_08030).
Step 8: 3-Phospho-D-glycerate <=> 2-Phospho-D-glycerate. 2-Phospho-D-glycerate <=> 3-Phospho-D-glycerate (R01518, EC 5.4.2.11). Catalysed by 2,3-bisphosphoglycerate-dependent phosphoglycerate mutase: gpmA (SBI_05003).
Step 9: 2-Phospho-D-glycerate <=> Phosphoenolpyruvate. 2-Phospho-D-glycerate <=> Phosphoenolpyruvate + H2O (R00658, EC 4.2.1.11). Catalysed by enolase 1/2/3: eno (SBI_04562).
Step 10: Phosphoenolpyruvate => Pyruvate. ATP + Pyruvate <=> ADP + Phosphoenolpyruvate (R00200, EC 2.7.1.40). Catalysed by pyruvate kinase: pykA1 (SBI_03734), pykA2 (SBI_07970).

[Gluconeogenesis, oxaloacetate => fructose-6P (module M00003, complete in this genome)]
Step 1: Oxaloacetate => Phosphoenolpyruvate. GTP + Oxaloacetate <=> GDP + Phosphoenolpyruvate + CO2 (R00431, EC 4.1.1.32). Catalysed by phosphoenolpyruvate carboxykinase (GTP): SBI_04261. Alternatively: ITP + Oxaloacetate <=> IDP + Phosphoenolpyruvate + CO2 (R00726, EC 4.1.1.32). Catalysed by phosphoenolpyruvate carboxykinase (GTP): SBI_04261.
Step 2: Phosphoenolpyruvate <=> 2-Phospho-D-glycerate. Reaction R00658 (eno), as in step 9 of module M00001.
Step 3: 2-Phospho-D-glycerate <=> 3-Phospho-D-glycerate. Reaction R01518 (gpmA), as in step 8 of module M00001.
Step 4: 3-Phospho-D-glycerate <=> 3-Phospho-D-glyceroyl phosphate. Reaction R01512 (pgk), as in step 7 of module M00001.
Step 5: 3-Phospho-D-glyceroyl phosphate <=> D-Glyceraldehyde 3-phosphate. Reaction R01061 (gap1, gap2, gap3, gap4), as in step 6 of module M00001.
Step 6: D-Glyceraldehyde 3-phosphate <=> Glycerone phosphate. Reaction R01015 (SBI_04328, tpiA), as in step 5 of module M00001.
Step 7: Glycerone phosphate + D-Glyceraldehyde 3-phosphate <=> D-Fructose 1,6-bisphosphate. Reaction R01068 (SBI_00963, fbaA), as in step 4 of module M00001.
Step 8: D-Fructose 1,6-bisphosphate => D-Fructose 6-phosphate. D-Fructose 1,6-bisphosphate + H2O <=> D-Fructose 6-phosphate + Orthophosphate (R00762, EC 3.1.3.11). Catalysed by fructose-1,6-bisphosphatase II: glpX (SBI_04163).

[Pyruvate oxidation, pyruvate => acetyl-CoA (module M00307, complete in this genome)]
Step 1: Pyruvate + Thiamin diphosphate => 2-(alpha-Hydroxyethyl)thiamine diphosphate. Pyruvate + Thiamin diphosphate <=> 2-(alpha-Hydroxyethyl)thiamine diphosphate + CO2 (R00014, EC 1.2.4.1). Catalysed by pyruvate dehydrogenase E1 component: aceE (SBI_07474), aceE1 (SBI_07787).
Step 2: 2-(alpha-Hydroxyethyl)thiamine diphosphate + Enzyme N6-(lipoyl)lysine <=> [Dihydrolipoyllysine-residue acetyltransferase] S-acetyldihydrolipoyllysine + Thiamin diphosphate (R03270, EC 1.2.4.1). Catalysed by pyruvate dehydrogenase E1 component: aceE, aceE1.
Step 3: [Dihydrolipoyllysine-residue acetyltransferase] S-acetyldihydrolipoyllysine <=> Acetyl-CoA + Enzyme N6-(dihydrolipoyl)lysine. Acetyl-CoA + Enzyme N6-(dihydrolipoyl)lysine <=> CoA + [Dihydrolipoyllysine-residue acetyltransferase] S-acetyldihydrolipoyllysine (R02569, EC 2.3.1.12). Catalysed by pyruvate dehydrogenase E2 component (dihydrolipoyllysine-residue acetyltransferase): sucB (SBI_07789).
- Alternative to steps 1-3: Pyruvate => Acetyl-CoA. Pyruvate + CoA + NAD+ <=> Acetyl-CoA + CO2 + NADH + H+ (R00209, EC 1.2.1.104). Catalysed by pyruvate dehydrogenase E1 component: aceE, aceE1; dihydrolipoyl dehydrogenase: lpdA1 (SBI_03053), lpdA2 (SBI_07790), lpdA3 (SBI_09038); pyruvate dehydrogenase E2 component (dihydrolipoyllysine-residue acetyltransferase): sucB. Alternatively: 2 Reduced ferredoxin + Acetyl-CoA + CO2 + 2 H+ <=> 2 Oxidized ferredoxin + Pyruvate + CoA (R01196, EC 1.2.7.11). Catalysed by 2-oxoglutarate/2-oxoacid ferredoxin oxidoreductase subunit alpha: SBI_06127; 2-oxoglutarate/2-oxoacid ferredoxin oxidoreductase subunit beta: SBI_06126.
Step 4: Enzyme N6-(dihydrolipoyl)lysine <=> Enzyme N6-(lipoyl)lysine. Enzyme N6-(dihydrolipoyl)lysine + NAD+ <=> Enzyme N6-(lipoyl)lysine + NADH + H+ (R07618, EC 1.8.1.4). Catalysed by dihydrolipoyl dehydrogenase: lpdA1, lpdA2, lpdA3.

[Further reactions]
- alpha-D-Glucose <=> beta-D-Glucose (R01602, EC 5.1.3.3). Catalysed by aldose 1-epimerase: SBI_05673, SBI_07430.
- beta-D-Glucose => beta-D-Glucose 6-phosphate. ATP + beta-D-Glucose <=> ADP + beta-D-Glucose 6-phosphate (R01600, EC 2.7.1.2). Catalysed by glucokinase: SBI_02021, SBI_02907, SBI_04955, SBI_07836, SBI_09537.
- beta-D-Glucose => beta-D-Glucose 6-phosphate. Polyphosphate + beta-D-Glucose <=> Polyphosphate + beta-D-Glucose 6-phosphate (R02187, EC 2.7.1.63). Catalysed by polyphosphate glucokinase: ppgK.
- alpha-D-Glucose 6-phosphate <=> beta-D-Glucose 6-phosphate (R02739, EC 5.3.1.9). Catalysed by glucose-6-phosphate isomerase: pgi.
- alpha-D-Glucose 6-phosphate <=> beta-D-Fructose 6-phosphate (R02740, EC 5.3.1.9). Catalysed by glucose-6-phosphate isomerase: pgi.
- D-Fructose 6-phosphate <=> D-Fructose 1,6-bisphosphate. Diphosphate + D-Fructose 6-phosphate <=> Orthophosphate + D-Fructose 1,6-bisphosphate (R00764, EC 2.7.1.90). Catalysed by ATP-dependent phosphofructokinase / diphosphate-dependent phosphofructokinase: pfkA1, pfkA2, pfkA3, pfkA4.
- Pyruvate <=> Phosphoenolpyruvate. ATP + Pyruvate + Orthophosphate <=> AMP + Phosphoenolpyruvate + Diphosphate (R00206, EC 2.7.9.1). Catalysed by pyruvate, orthophosphate dikinase: SBI_00077, SBI_07253.
- Acetyl-CoA => Acetate. ATP + Acetate + CoA <=> ADP + Acetyl-CoA + Orthophosphate (R00229, EC 6.2.1.13). Catalysed by acetate---CoA ligase (ADP-forming): SBI_06293.
- Acetate => Acetyl-CoA. ATP + Acetate + CoA <=> AMP + Diphosphate + Acetyl-CoA (R00235, EC 6.2.1.1). Catalysed by acetyl-CoA synthetase: SBI_00994, SBI_02959, SBI_05828.
- Acetaldehyde <=> Acetate. Acetaldehyde + NAD+ + H2O <=> Acetate + NADH + H+ (R00710, EC 1.2.1.3). Catalysed by aldehyde dehydrogenase (NAD+): SBI_04639, SBI_05901, SBI_07593, SBI_08648.
- Acetaldehyde <=> Acetate. Acetaldehyde + NADP+ + H2O <=> Acetate + NADPH + H+ (R00711, EC 1.2.1.-). Catalysed by aldehyde dehydrogenase: SBI_02310.
- Ethanol <=> Acetaldehyde. Ethanol + NADP+ <=> Acetaldehyde + NADPH + H+ (R00746, EC 1.1.1.2). Catalysed by alcohol dehydrogenase (NADP+): SBI_01348, SBI_06667, SBI_08604, SBI_09345.
- Ethanol <=> Acetaldehyde. Ethanol + NAD+ <=> Acetaldehyde + NADH + H+ (R00754, EC 1.1.1.1). Catalysed by S-(hydroxymethyl)glutathione dehydrogenase / alcohol dehydrogenase: SBI_07618; alcohol dehydrogenase, propanol-preferring: SBI_07046, SBI_09850.
- D-Glucose => alpha-D-Glucose 6-phosphate. Protein N(pi)-phospho-L-histidine + D-Glucose <=> Protein histidine + alpha-D-Glucose 6-phosphate (R02738, EC 2.7.1.199). Catalysed by sugar PTS system EIIA component: SBI_01986.
- Salicin => Salicin 6-phosphate. Protein N(pi)-phospho-L-histidine + Salicin <=> Protein histidine + Salicin 6-phosphate (R04394, EC 2.7.1.-). Catalysed by sugar PTS system EIIA component: SBI_01986.
- Salicin 6-phosphate => beta-D-Glucose 6-phosphate. Salicin 6-phosphate + H2O <=> Salicyl alcohol + beta-D-Glucose 6-phosphate (R05134, EC 3.2.1.86). Catalysed by 6-phospho-beta-glucosidase: SBI_02139, SBI_07013, SBI_07071.
- Arbutin => Arbutin 6-phosphate. Protein N(pi)-phospho-L-histidine + Arbutin <=> Protein histidine + Arbutin 6-phosphate (R05132, EC 2.7.1.-). Catalysed by sugar PTS system EIIA component: SBI_01986.
- Arbutin 6-phosphate => beta-D-Glucose 6-phosphate. Arbutin 6-phosphate + H2O <=> Hydroquinone + beta-D-Glucose 6-phosphate (R05133, EC 3.2.1.86). Catalysed by 6-phospho-beta-glucosidase: SBI_02139, SBI_07013, SBI_07071.

[Compounds on the reference map, across all species]
Pyruvate; Acetyl-CoA; D-Glucose; Acetate; Oxaloacetate; Thiamin diphosphate; Phosphoenolpyruvate; Acetaldehyde; D-Fructose 6-phosphate; D-Glucose 1-phosphate; Glycerone phosphate; D-Glyceraldehyde 3-phosphate; (S)-Lactate; 3-Phospho-D-glycerate; beta-D-Glucose; 3-Phospho-D-glyceroyl phosphate; alpha-D-Glucose; D-Fructose 1,6-bisphosphate; Ethanol; 2-Phospho-D-glycerate; alpha-D-Glucose 6-phosphate; 2,3-Bisphospho-D-glycerate; beta-D-Glucose 6-phosphate; Salicin; 2-(alpha-Hydroxyethyl)thiamine diphosphate; Arbutin; Arbutin 6-phosphate; Salicin 6-phosphate; Enzyme N6-(lipoyl)lysine; Enzyme N6-(dihydrolipoyl)lysine; [Dihydrolipoyllysine-residue acetyltransferase] S-acetyldihydrolipoyllysine

[Modules complete in this genome]
- Glycolysis, core module involving three-carbon compounds (M00002)
- Gluconeogenesis, oxaloacetate => fructose-6P (M00003)
- Glycolysis (Embden-Meyerhof pathway), glucose => pyruvate (M00001)
- Pyruvate oxidation, pyruvate => acetyl-CoA (M00307)

[Related pathways]
- Citrate cycle (TCA cycle); Pentose phosphate pathway; Starch and sucrose metabolism; Pyruvate metabolism; Propanoate metabolism; Carbon fixation by Calvin cycle
